Organism: Gracilibacillus ureilyticus. Proteins placed by automatic annotation (unreviewed entries).

Sub-pathway: D-glyceraldehyde 3-phosphate and glycerone phosphate from D-glucose
Step 2 of 4: glucose-6-phosphate isomerase (EC 5.3.1.9). Genes: pgi (SAMN04487944_1102, A0A1H9RYA4)
  alpha-D-glucose 6-phosphate = beta-D-fructose 6-phosphate [RHEA:11816]
Step 3 of 4: 6-phosphofructokinase (EC 2.7.1.11). Genes: pfkA (SAMN04487944_11741, A0A1H9UDZ6)
  beta-D-fructose 6-phosphate + ATP = beta-D-fructose 1,6-bisphosphate + ADP + H(+) [RHEA:16109]

Sub-pathway: D-glyceraldehyde 3-phosphate from glycerone phosphate
Step 1 of 1: triose-phosphate isomerase (EC 5.3.1.1). Genes: tpiA (SAMN04487944_11096, A0A1H9S5J6)
  D-glyceraldehyde 3-phosphate = dihydroxyacetone phosphate [RHEA:18585]

Sub-pathway: pyruvate from D-glyceraldehyde 3-phosphate
Step 2 of 5: phosphoglycerate kinase (EC 2.7.2.3). Genes: pgk (SAMN04487944_11097, A0A1H9S796)
  (2R)-3-phosphoglycerate + ATP = (2R)-3-phospho-glyceroyl phosphate + ADP [RHEA:14801]
Step 3 of 5: phosphoglycerate mutase (2,3-diphosphoglycerate-dependent) (EC 5.4.2.11); phosphoglycerate mutase (2,3-diphosphoglycerate-independent) (EC 5.4.2.12). Genes: gpmI (SAMN04487944_11095, A0A1H9S598)
  (2R)-2-phosphoglycerate = (2R)-3-phosphoglycerate [RHEA:15901]
Step 4 of 5: phosphopyruvate hydratase (EC 4.2.1.11). Genes: eno (SAMN04487944_11094, A0A1H9S548)
  (2R)-2-phosphoglycerate = phosphoenolpyruvate + H2O [RHEA:10164]
Step 5 of 5: pyruvate kinase (EC 2.7.1.40). Genes: SAMN04487944_11742 (A0A1H9UEI7)
  pyruvate + ATP = phosphoenolpyruvate + ADP + H(+) [RHEA:18157]

Pathway: glycolysis (carbohydrate degradation) in Gracilibacillus ureilyticus.
